Flavonoid Biosynthesis in Aspergillus oryzae
Subsystem of pAo_NRRL_3483 (panAsp-GEM), a genome-scale metabolic model of Aspergillus oryzae. It holds 6 reactions and 9 genes.

reaction | equation | compartment | EC | gene rule | PMID
Cinnamate 4-hydroxylase | cinnamate + NADPH + oxygen => trans-4-coumarate + H2O + NADP(+) | cytoplasm | 1.14.13.11 | - | -
4-coumarate-CoA ligase | trans-4-coumarate + ATP + CoA => 4-coumaroyl-CoA + AMP + diphosphate | cytoplasm | 6.2.1.12 | cluster_5972 or cluster_6679 or cluster_73 | -
Naringenin-chalcone synthase | 4-coumaroyl-CoA + 3 malonyl-CoA => 3 CO2 + 4 CoA + 2',4,4',6'-tetrahydroxychalcone | cytoplasm | 2.3.1.74 | cluster_2734 or cluster_2898 | -
Chalcone isomerase | 2',4,4',6'-tetrahydroxychalcone => naringenin | cytoplasm | 5.5.1.6 | - | -
Flavonoid 3-monooxygenase | NADPH + naringenin + oxygen => eriodictyol + H2O + NADP(+) | cytoplasm | 1.14.13.21 | cluster_12886 | -
Phenylalanine ammonia-lyase | L-tyrosine => trans-4-coumarate + NH3 | cytoplasm | 4.3.1.5 | cluster_3968 or cluster_4369 or cluster_910 | -

Genes: cluster_3968, cluster_4369, cluster_910, cluster_5972, cluster_6679, cluster_73, cluster_2734, cluster_2898, cluster_12886